Guanine and Guanosine Salvage (SMP0488244)

Organism: Parasutterella excrementihominis YIT 11859
Category: Metabolite Pathway / Metabolic
Propagated by homology from SMP0002086

Summary
Guanosine can be converted into guanine through a phosphate driven guanosine phosphorylase resulting in the release of an alpha-D-ribose 1 phosphate and a guanine. This compound in turn reacts with a PRPP through a guanine phosphoribosyltransferase resulting in the release of a pyrophosphate and a GMP. Guanosine can also react with and ATP driven guanosine kinase resulting in the release of an ADP, s hydrogen ion and a GMP

Genes in the diagram
HMPREF9439_00866, HMPREF9439_02652, HMPREF9439_00977

Compounds and other labels in the diagram
Adenosine diphosphate; Adenosine triphosphate; Guanine; Guanosine; Guanosine monophosphate; Hydrogen Ion; Phosphate; Phosphoribosyl pyrophosphate; Protein; Pyrophosphate; Ribose 1-phosphate